EMBL GEMs Rubellimicrobium thermophilum DSM 16684: Methylglyoxal Metabolism
Organism: Rubellimicrobium thermophilum DSM 16684
4 reactions and 4 genes.
The model file names no subsystems; reactions are grouped by the subsystem or pathway that their identifiers have in BiGG, VMH, KEGG or MetaCyc, so a group may be only a fragment of its pathway.

reaction | equation | compartment | EC | gene rule | PMID
Methylglyoxal synthase | Dihydroxyacetone phosphate -> Methylglyoxal + Phosphate | cytosol | 4.2.3.3 | WP_021098310.1 (can also be spontaneous) | -
Aldose reductase (methylglyoxal) | H+ + Methylglyoxal + NADPH -> Acetol + NADP+ | cytosol | 1.1.1.- | WP_021097252.1 | -
Lactoylglutathione lyase | Reduced glutathione + Methylglyoxal -> (R)-S-Lactoylglutathione | cytosol | 4.4.1.5 | WP_021097491.1 | -
Hydroxyacylglutathione hydrolase | H2O + (R)-S-Lactoylglutathione -> Reduced glutathione + H+ + D-Lactate | cytosol | 3.1.2.6 | WP_021098101.1 | -

Genes: WP_021097252.1, WP_021098101.1, WP_021097491.1, WP_021098310.1